Organism: Mariniblastus fucicola FC18, genome GCF_008087665.1 (Planctomycetota); 17 of 20 orthologous groups of one pathway present.

- PurF, Glutamine phosphoribosylpyrophosphate amidotransferase (COG0034; EC 2.4.2.14): MFFC18_RS19925 (WP_075083576.1, 538 aa)
  5-phospho-beta-D-ribosylamine + L-glutamate + diphosphate = 5-phospho-alpha-D-ribose 1-diphosphate + L-glutamine + H2O
- PurD, Phosphoribosylamine-glycine ligase (COG0151; EC 6.3.4.13): MFFC18_RS19240 (WP_075083445.1, 432 aa)
  5-phospho-beta-D-ribosylamine + glycine + ATP = N(1)-(5-phospho-beta-D-ribosyl)glycinamide + ADP + phosphate + H(+)
- PurN, Folate-dependent phosphoribosylglycinamide formyltransferase (COG0299; EC 2.1.2.2): MFFC18_RS16885 (WP_075086199.1, 206 aa)
  N(1)-(5-phospho-beta-D-ribosyl)glycinamide + (6R)-10-formyltetrahydrofolate = N(2)-formyl-N(1)-(5-phospho-beta-D-ribosyl)glycinamide + (6S)-5,6,7,8-tetrahydrofolate + H(+)
- PurU, Formyltetrahydrofolate hydrolase (COG0788; EC 3.5.1.10): MFFC18_RS17830 (WP_075083004.1, 283 aa)
  (6R)-10-formyltetrahydrofolate + H2O = (6S)-5,6,7,8-tetrahydrofolate + formate + H(+)
- PurL1, Phosphoribosylformylglycinamidine (FGAM) synthase, synthetase domain (COG0046; EC 6.3.5.3): MFFC18_RS04430 (WP_315849981.1, 959 aa)
  N(2)-formyl-N(1)-(5-phospho-beta-D-ribosyl)glycinamide + L-glutamine + ATP + H2O = 2-formamido-N(1)-(5-O-phospho-beta-D-ribosyl)acetamidine + L-glutamate + ADP + phosphate + H(+)
- PurL2, Phosphoribosylformylglycinamidine (FGAM) synthase, glutamine amidotransferase domain (COG0047; EC 6.3.5.3): MFFC18_RS11190 (WP_075086464.1, 259 aa)
  N(2)-formyl-N(1)-(5-phospho-beta-D-ribosyl)glycinamide + L-glutamine + ATP + H2O = 2-formamido-N(1)-(5-O-phospho-beta-D-ribosyl)acetamidine + L-glutamate + ADP + phosphate + H(+)
- PurS, Phosphoribosylformylglycinamidine (FGAM) synthase, PurS subunit (COG1828; EC 6.3.5.3): MFFC18_RS04430 (WP_315849981.1, 959 aa)
  N(2)-formyl-N(1)-(5-phospho-beta-D-ribosyl)glycinamide + L-glutamine + ATP + H2O = 2-formamido-N(1)-(5-O-phospho-beta-D-ribosyl)acetamidine + L-glutamate + ADP + phosphate + H(+)
- PurM, Phosphoribosylaminoimidazole (AIR) synthetase (COG0150; EC 6.3.3.1): MFFC18_RS04400 (WP_075081899.1, 359 aa)
  2-formamido-N(1)-(5-O-phospho-beta-D-ribosyl)acetamidine + ATP = 5-amino-1-(5-phospho-beta-D-ribosyl)imidazole + ADP + phosphate + H(+)
- PurK, Phosphoribosylaminoimidazole carboxylase (NCAIR synthetase) (COG0026; EC 6.3.4.18): MFFC18_RS12015 (WP_084417190.1, 403 aa)
  5-amino-1-(5-phospho-beta-D-ribosyl)imidazole + hydrogencarbonate + ATP = 5-carboxyamino-1-(5-phospho-D-ribosyl)imidazole + ADP + phosphate + 2 H(+)
- PurE, Phosphoribosylcarboxyaminoimidazole (NCAIR) mutase (COG0041; EC 5.4.99.18): MFFC18_RS12800 (WP_075084337.1, 167 aa)
  5-carboxyamino-1-(5-phospho-D-ribosyl)imidazole + H(+) = 5-amino-1-(5-phospho-D-ribosyl)imidazole-4-carboxylate
- PurC, Phosphoribosylaminoimidazole-succinocarboxamide (SAICAR) synthase (COG0152; EC 6.3.2.6): MFFC18_RS14770 (WP_261340520.1, 298 aa)
  5-amino-1-(5-phospho-D-ribosyl)imidazole-4-carboxylate + L-aspartate + ATP = (2S)-2-[5-amino-1-(5-phospho-beta-D-ribosyl)imidazole-4-carboxamido]succinate + ADP + phosphate + 2 H(+)
- PurB, Adenylosuccinate lyase (COG0015; EC 4.3.2.2): MFFC18_RS11355 (WP_075086436.1, 472 aa)
  (1) N(6)-(1,2-dicarboxyethyl)-AMP = fumarate + AMP. (2) (2S)-2-[5-amino-1-(5-phospho-beta-D-ribosyl)imidazole-4-carboxamido]succinate = 5-amino-1-(5-phospho-beta-D-ribosyl)imidazole-4-carboxamide + fumarate
- PurH, Phosphoribosylaminoimidazolecarboxamide formyltransferase (AICAR transformylase) (COG0138; EC 2.1.2.3): MFFC18_RS11225 (WP_075086458.1, 523 aa)
  (6R)-10-formyltetrahydrofolate + 5-amino-1-(5-phospho-beta-D-ribosyl)imidazole-4-carboxamide = 5-formamido-1-(5-phospho-D-ribosyl)imidazole-4-carboxamide + (6S)-5,6,7,8-tetrahydrofolate
- PurA, Adenylosuccinate synthase (COG0104; EC 6.3.4.4): MFFC18_RS07255 (WP_075084988.1, 435 aa)
  IMP + L-aspartate + GTP = N(6)-(1,2-dicarboxyethyl)-AMP + GDP + phosphate + 2 H(+)
- GuaB, IMP dehydrogenase/GMP reductase (COG0516; EC 1.1.1.205): MFFC18_RS16285 (WP_075086304.1, 491 aa)
  IMP + NAD(+) + H2O = XMP + NADH + H(+)
- GuaA1, GMP synthase, glutamine amidotransferase domain (COG0518; EC 6.3.5.2): MFFC18_RS11685 (WP_084417119.1, 517 aa)
  XMP + L-glutamine + ATP + H2O = GMP + L-glutamate + AMP + diphosphate + 2 H(+)
- GuaA2, GMP synthase, PP-ATPase domain/subunit (COG0519; EC 6.3.5.2): MFFC18_RS11685 (WP_084417119.1, 517 aa)
  XMP + L-glutamine + ATP + H2O = GMP + L-glutamate + AMP + diphosphate + 2 H(+)
Not found in this genome: PurT (COG0027), PurP (COG1759), PurO (COG3363)

Pathway or system: Purine biosynthesis.
